Phospholipid metabolism in Astyanax mexicanus

Class: Lipid metabolism. Proteins placed by automatic annotation (unreviewed entries).

Member: phosphatidate phosphatase (EC 3.1.3.4); diacylglycerol diphosphate phosphatase (EC 3.6.1.75); 2-lysophosphatidate phosphatase (EC 3.1.3.106). Genes: ENSAMXG00000042617.1 (A0A3B1JAM1)
  a 1,2-diacyl-sn-glycero-3-phosphate + H2O = a 1,2-diacyl-sn-glycerol + phosphate [RHEA:27429]
  1,2-dihexadecanoyl-sn-glycero-3-phosphate + H2O = 1,2-dihexadecanoyl-sn-glycerol + phosphate [RHEA:43236]
  N-(9Z-octadecenoyl)-ethanolamine phosphate + H2O = N-(9Z-octadecenoyl) ethanolamine + phosphate [RHEA:62160]
  (9Z)-octadecenoyl-sn-glycero-3-phosphate + H2O = (9Z-octadecenoyl)-glycerol + phosphate [RHEA:50884]
  1,2-di-(9Z-octadecenoyl)-sn-glycero-3-phosphate + H2O = 1,2-di-(9Z-octadecenoyl)-sn-glycerol + phosphate [RHEA:43244]
  an N-acylsphing-4-enine 1-phosphate + H2O = an N-acylsphing-4-enine + phosphate [RHEA:33743]
  N-(octanoyl)-sphing-4-enine-1-phosphate + H2O = N-octanoylsphing-4-enine + phosphate [RHEA:62040]
  sphing-4-enine 1-phosphate + H2O = sphing-4-enine + phosphate [RHEA:27518]
  a monoacyl-sn-glycero-3-phosphate + H2O = a monoacylglycerol + phosphate [RHEA:46736]
  a 1,2-diacyl-sn-glycerol 3-diphosphate + H2O = a 1,2-diacyl-sn-glycero-3-phosphate + phosphate + H(+) [RHEA:27449]
  1-(9Z-octadecenoyl)-sn-glycero-3-phosphate + H2O = 1-(9Z-octadecenoyl)-sn-glycerol + phosphate [RHEA:39835]
  1-hexadecanoyl-2-(9Z-octadecenoyl)-sn-glycero-3-phosphate + H2O = 1-hexadecanoyl-2-(9Z-octadecenoyl)-sn-glycerol + phosphate [RHEA:41255]
  a 1-acyl-sn-glycero-3-phosphate + H2O = a 1-acyl-sn-glycerol + phosphate [RHEA:33155]
Member: phosphatidate phosphatase (EC 3.1.3.4); diacylglycerol diphosphate phosphatase (EC 3.6.1.75); 2-lysophosphatidate phosphatase (EC 3.1.3.106). Genes: ENSAMXG00000042617.1 (A0A3B1IPH1)
  a 1,2-diacyl-sn-glycero-3-phosphate + H2O = a 1,2-diacyl-sn-glycerol + phosphate [RHEA:27429]
  N-(octanoyl)-sphing-4-enine-1-phosphate + H2O = N-octanoylsphing-4-enine + phosphate [RHEA:62040]
  sphing-4-enine 1-phosphate + H2O = sphing-4-enine + phosphate [RHEA:27518]
  a monoacyl-sn-glycero-3-phosphate + H2O = a monoacylglycerol + phosphate [RHEA:46736]
  N-(9Z-octadecenoyl)-ethanolamine phosphate + H2O = N-(9Z-octadecenoyl) ethanolamine + phosphate [RHEA:62160]
  1,2-dihexadecanoyl-sn-glycero-3-phosphate + H2O = 1,2-dihexadecanoyl-sn-glycerol + phosphate [RHEA:43236]
  1,2-di-(9Z-octadecenoyl)-sn-glycero-3-phosphate + H2O = 1,2-di-(9Z-octadecenoyl)-sn-glycerol + phosphate [RHEA:43244]
  (9Z)-octadecenoyl-sn-glycero-3-phosphate + H2O = (9Z-octadecenoyl)-glycerol + phosphate [RHEA:50884]
  an N-acylsphing-4-enine 1-phosphate + H2O = an N-acylsphing-4-enine + phosphate [RHEA:33743]
  1-(9Z-octadecenoyl)-sn-glycero-3-phosphate + H2O = 1-(9Z-octadecenoyl)-sn-glycerol + phosphate [RHEA:39835]
  a 1,2-diacyl-sn-glycerol 3-diphosphate + H2O = a 1,2-diacyl-sn-glycero-3-phosphate + phosphate + H(+) [RHEA:27449]
  1-hexadecanoyl-2-(9Z-octadecenoyl)-sn-glycero-3-phosphate + H2O = 1-hexadecanoyl-2-(9Z-octadecenoyl)-sn-glycerol + phosphate [RHEA:41255]
  a 1-acyl-sn-glycero-3-phosphate + H2O = a 1-acyl-sn-glycerol + phosphate [RHEA:33155]
Other members. Genes: ENSAMXG00000006815.2 (W5KHE2), ENSAMXG00000011948.2 (W5KXJ2), ENSAMXG00000012687.2 (W5KZM8), ENSAMXG00000021800.2 (W5LQN2), ENSAMXG00000042315.1 (A0A3B1IVI8), ENSAMXG00000032958.1 (A0A3B1J0Z0)
